L-histidine biosynthesis in Pseudofulvimonas gallinarii

Class: Amino-acid biosynthesis. Proteins placed by automatic annotation (unreviewed entries).

Sub-pathway: L-histidine from 5-phospho-alpha-D-ribose 1-diphosphate
Step 1 of 9: ATP phosphoribosyltransferase (EC 2.4.2.17). Genes: hisG (EDC25_11246, A0A4S3KVZ7)
  1-(5-phospho-beta-D-ribosyl)-ATP + diphosphate = 5-phospho-alpha-D-ribose 1-diphosphate + ATP [RHEA:18473]
Step 3 of 9: phosphoribosyl-AMP cyclohydrolase (EC 3.5.4.19); phosphoribosyl-ATP diphosphatase (EC 3.6.1.31). Genes: hisI (EDC25_11253, A0A4R3LCM6)
  1-(5-phospho-beta-D-ribosyl)-5'-AMP + H2O = 1-(5-phospho-beta-D-ribosyl)-5-[(5-phospho-beta-D-ribosylamino)methylideneamino]imidazole-4-carboxamide [RHEA:20049]
  1-(5-phospho-beta-D-ribosyl)-ATP + H2O = 1-(5-phospho-beta-D-ribosyl)-5'-AMP + diphosphate + H(+) [RHEA:22828]
Step 4 of 9: 1-(5-phosphoribosyl)-5-[(5-phosphoribosylamino)methylideneamino]imidazole-4-carboxamide isomerase (EC 5.3.1.16). Genes: hisA (EDC25_11251, A0A4S3KW79)
  1-(5-phospho-beta-D-ribosyl)-5-[(5-phospho-beta-D-ribosylamino)methylideneamino]imidazole-4-carboxamide = 5-[(5-phospho-1-deoxy-D-ribulos-1-ylimino)methylamino]-1-(5-phospho-beta-D-ribosyl)imidazole-4-carboxamide [RHEA:15469]
Step 5 of 9: imidazole glycerol-phosphate synthase (EC 4.3.2.10). Genes: hisF (EDC25_11252, A0A4S3KVZ5)
  5-[(5-phospho-1-deoxy-D-ribulos-1-ylimino)methylamino]-1-(5-phospho-beta-D-ribosyl)imidazole-4-carboxamide + L-glutamine = D-erythro-1-(imidazol-4-yl)glycerol 3-phosphate + 5-amino-1-(5-phospho-beta-D-ribosyl)imidazole-4-carboxamide + L-glutamate + H(+) [RHEA:24793]
Step 5 of 9: imidazole glycerol-phosphate synthase (EC 4.3.2.10); glutaminase (EC 3.5.1.2). Genes: hisH (EDC25_11250, A0A4R3LCG7)
  5-[(5-phospho-1-deoxy-D-ribulos-1-ylimino)methylamino]-1-(5-phospho-beta-D-ribosyl)imidazole-4-carboxamide + L-glutamine = D-erythro-1-(imidazol-4-yl)glycerol 3-phosphate + 5-amino-1-(5-phospho-beta-D-ribosyl)imidazole-4-carboxamide + L-glutamate + H(+) [RHEA:24793]
  L-glutamine + H2O = L-glutamate + NH4(+) [RHEA:15889]
Step 6 of 9: imidazoleglycerol-phosphate dehydratase (EC 4.2.1.19); histidinol-phosphatase (EC 3.1.3.15). Genes: hisB (EDC25_11249, A0A4S3KW16)
  D-erythro-1-(imidazol-4-yl)glycerol 3-phosphate = 3-(imidazol-4-yl)-2-oxopropyl phosphate + H2O [RHEA:11040]
  L-histidinol phosphate + H2O = L-histidinol + phosphate [RHEA:14465]
Step 7 of 9: histidinol-phosphate transaminase (EC 2.6.1.9). Genes: hisC (EDC25_12143, A0A4R3L8G7), hisC (EDC25_11248, A0A4S3KVZ9)
  L-histidinol phosphate + 2-oxoglutarate = 3-(imidazol-4-yl)-2-oxopropyl phosphate + L-glutamate [RHEA:23744]
Step 9 of 9: histidinol dehydrogenase (EC 1.1.1.23). Genes: hisD (EDC25_11247, A0A4S3KYT7)
  L-histidinol + 2 NAD(+) + H2O = L-histidine + 2 NADH + 3 H(+) [RHEA:20641]
